Pathway: p53 signaling pathway - Cinclus cinclus (white-throated dipper)
KEGG pathway ccic04115
Organism: Cinclus cinclus (white-throated dipper) (Eukaryotes > Animals > Birds > Passeriformes)
The steps and any description are KEGG's general ones. This genome's genes are matched to them by orthology.
Only part of this genome's gene assignments is listed here.
Class: Cellular Processes > Cell growth and death

[Interactions and regulation (reference wiring, genes placed by orthology)]
CDKN1A inhibits the complex of CDK4/CDK6 + CCND1/CCND2/CCND3 and the complex of CDK2 + CCNE2/CCNE1.
134053779 [SFN] inhibits the complex of CDK1 + CCNB2.
ATM activates CHEK2 by phosphorylation.
ATR activates CHEK1 by phosphorylation.
GADD45A/GADD45B/GADD45G inhibits the complex of CDK1 + CCNB2.
134054742 [TNFRSF10A_B] acts indirectly on 134047130 [CASP8]/134047475 [CASP8].
134047130 [CASP8]/134047475 [CASP8] activates CASP3.
SIVA1 inhibits BCL2L1 and BCL2.
SIAH1 acts indirectly on 134045773 [CYC].
134045773 [CYC] activates CASP9.
CASP9 activates CASP3.
BID acts indirectly on 134045773 [CYC].
APAF1 activates CASP9.
MDM4 activates MDM2.
IGFBP3 inhibits IGF1.

[Genes]
PTEN (134046004): (RefSeq) phosphatidylinositol 3,4,5-trisphosphate 3-phosphatase and dual-specificity protein phosphatase PTEN [K01110; EC 3.1.3.16, 3.1.3.48, 3.1.3.67]
APAF1 (134043702): apoptotic protease-activating factor [K02084]
CDK1 (134046012): (RefSeq) cyclin-dependent kinase 1 [K02087; EC 2.7.11.22, 2.7.11.23]
CDK4 (134054832): (RefSeq) cyclin-dependent kinase 4 [K02089; EC 2.7.11.22]
CDK6 (134045233): (RefSeq) cyclin-dependent kinase 6 isoform X1 [K02091; EC 2.7.11.22]
BCL2 (134047939): apoptosis regulator Bcl-2 [K02161]
CASP3 (134044374): (RefSeq) caspase-3 [K02187; EC 3.4.22.56]
CDK2 (134054946): (RefSeq) cyclin-dependent kinase 2 isoform X1 [K02206; EC 2.7.11.22]
CHEK1 (134053650): (RefSeq) serine/threonine-protein kinase Chk1 isoform X1 [K02216; EC 2.7.11.1]
FAS (134046286): tumor necrosis factor receptor superfamily member 6 [K04390]
134047130: caspase-8-like [K04398; EC 3.4.22.61]
134047475: caspase-8-like [K04398; EC 3.4.22.61]
CASP9 (134052946): (RefSeq) caspase-9 [K04399; EC 3.4.22.62]
GADD45A (134046669): growth arrest and DNA-damage-inducible protein [K04402]
GADD45B (134054534): growth arrest and DNA-damage-inducible protein [K04402]
GADD45G (134056701): growth arrest and DNA-damage-inducible protein [K04402]
CCND1 (134045852): G1/S-specific cyclin-D1 [K04503]
SIAH1 (134048376): (RefSeq) E3 ubiquitin-protein ligase SIAH1 isoform X1 [K04506; EC 2.3.2.27]
BCL2L1 (134051449): Bcl-2-like 1 (apoptosis regulator Bcl-X) [K04570]
134054742: tumor necrosis factor receptor superfamily member 10A/B [K04722]
BID (134043020): BH3 interacting domain death agonist [K04726]
ATM (134041189): (RefSeq) LOW QUALITY PROTEIN: serine-protein kinase ATM [K04728; EC 2.7.11.1]
IGF1 (134043150): insulin-like growth factor 1 [K05459]
CD82 (134045429): CD82 antigen [K06509]
CDKN1A (134054101): cyclin-dependent kinase inhibitor 1A [K06625]
CCNE2 (134042628): G1/S-specific cyclin-E1 [K06626]
CCNE1 (134048321): G1/S-specific cyclin-E1 [K06626]
ATR (134047698): (RefSeq) serine/threonine-protein kinase ATR isoform X1 [K06640; EC 2.7.11.1]
CHEK2 (134051009): (RefSeq) serine/threonine-protein kinase Chk2 [K06641; EC 2.7.11.1]
MDM2 (134043553): (RefSeq) E3 ubiquitin-protein ligase Mdm2 isoform X1 [K06643; EC 2.3.2.27]
134053779: stratifin [K06644]
TSC2 (134050414): tuberous sclerosis 2 [K07207]
134045773: cytochrome c [K08738]
MDM4 (134054209): protein Mdm4 [K10127]
RPRM (134047445): reprimo, TP53-dependent G2 arrest mediator candidate [K10128]
GTSE1 (134042871): G-2 and S-phase expressed protein 1 [K10129]
PIDD1 (134045534): leucine-rich repeats and death domain-containing protein [K10130]
PMAIP1 (134057037): phorbol-12-myristate-13-acetate-induced protein 1 [K10131]
TP53I3 (134041588): (RefSeq) quinone oxidoreductase PIG3 [K10133; EC 1.6.5.5]
EI24 (134053517): etoposide-induced 2.4 mRNA [K10134]
SHISA5 (134048714): protein shisa-5 [K10135]
ZMAT3 (134047949): zinc finger, matrin type 3 [K10137]
IGFBP3 (134047271): insulin-like growth factor-binding protein 3 [K10138]
SERPINB5 (134047929): serpin B5 [K10139]
DDB2 (134044847): DNA damage-binding protein 2 [K10140]
SESN3 (134041180): sestrin 1/3 [K10141]
SESN1 (134041761): sestrin 1/3 [K10141]
134050063: sestrin 1/3 [K10141]
STEAP3 (134047318): metalloreductase STEAP3 [K10142; EC 1.16.1.-]
COP1 (134046717): (RefSeq) E3 ubiquitin-protein ligase COP1 isoform X1 [K10143; EC 2.3.2.27]
RCHY1 (134044699): (RefSeq) RING finger and CHY zinc finger domain-containing protein 1 isoform X1 [K10144; EC 2.3.2.27]
CCNG1 (134049625): cyclin G1 [K10145]
CCNG2 (134044710): cyclin G2 [K10146]
PPM1D (134052420): (RefSeq) protein phosphatase 1D [K10147; EC 3.1.3.16]
TP73 (134052798): tumor protein p73 [K10148]
CCND2 (134042995): G1/S-specific cyclin-D2 [K10151]
CCND3 (134054029): G1/S-specific cyclin-D3 [K10152]
RRM2 (134041624): (RefSeq) ribonucleoside-diphosphate reductase subunit M2 isoform X1 [K10808; EC 1.17.4.1]
RRM2B (134050320): (RefSeq) ribonucleoside-diphosphate reductase subunit M2 B [K10808; EC 1.17.4.1]
THBS1 (134045554): thrombospondin 1 [K16857]
GORAB (134046573): RAB6-interacting Golgin [K19748]
SESN2 (134057486): sestrin 2 [K20394]
CCNB2 (134049037): G2/mitotic-specific cyclin-B2 [K21770]
SIVA1 (134045156): apoptosis regulatory protein Siva [K22744]
AIFM2 (134046339): apoptosis-inducing factor 2 [K22745]
